L-asparagine biosynthesis II

Organism: Trifolium pratense
Source: RedcloverCyc enzyme list, placed on PMN pathways by enzyme name (computationally predicted pathway/genome database)

Steps:
1. ATP + L-aspartate + ammonium => diphosphate + AMP + L-asparagine + H+ (EC 6.3.1.1; ASNSYNA-RXN)
   enzyme: asparagine synthetase, encoded by TP57577_TGAC_V2_GENE27814, TP57577_TGAC_V2_GENE34024, TP57577_TGAC_V2_GENE29022, TP57577_TGAC_V2_GENE17849

Genes (4): TP57577_TGAC_V2_GENE27814, TP57577_TGAC_V2_GENE34024, TP57577_TGAC_V2_GENE29022, TP57577_TGAC_V2_GENE17849

Identifier: ASPARAGINESYN-PWY
Synonyms: L-asparagine - L-aspartate pathway
Pathway class: L-asparagine Biosynthesis
Part of: superpathway of L-asparagine biosynthesis
Evidence in the reference record: experimental
